8128 (GEMsforTrophicLevels): CoA synthesis
Organism: Oreochromis niloticus
4 reactions and 2 genes.

1. Pantothenate Kinase, Mitochondrial (PNTKm), EC 2.7.1.33
   ATP + pantothenate => ADP + H+ + D-4-phosphopantothenate  (mitochondria)
   Genes: pank2
   Evidence: PMID 11479594, 11923312, 12554685

2. Pyrophasphatase (Dephospho Coenzyme A, Extracellular) (DPCOAPPe), EC 3.6.1.9
   H2O + dephospho-CoA => AMP + 2 H+ + phosphopantetheine  (extracellular)

3. Phosphatase, Extracellular (PAN4PPe), EC 3.1.3.-
   H2O + phosphopantetheine => Pi + pantetheine  (extracellular)

4. Phosphopantothenate-Cysteine Ligase (PPNCL3), EC 3.1.3.4
   ATP + cysteine + D-4-phosphopantothenate => (R)-4-phosphopantothenoyl-cysteine + AMP + H+ + PPi  (cytosol)
   Genes: ppcs